# Toluene degradation - Gemmata sp. SH-PL17
KEGG pathway ges00623
Organism: Gemmata sp. SH-PL17 (Prokaryotes > Bacteria > Planctomycetota > Gemmata)
The steps and any description are KEGG's general ones. This genome's genes are matched to them by orthology.
Class: Metabolism > Xenobiotics biodegradation and metabolism

Reactions:
* 3-Chloro-2-methyldienelactone => 3-Chloro-2-methylmaleylacetate. 3-Chloro-2-methyldienelactone + H2O <=> 3-Chloro-2-methylmaleylacetate (R09220, EC 3.1.1.45). Catalysed by carboxymethylenebutenolidase: clcD_1 (VT84_06070), clcD_3 (VT84_26325).
* 2-Chloro-5-methyl-cis-dienelactone => 2-Chloro-5-methylmaleylacetate. 2-Chloro-5-methyl-cis-dienelactone + H2O <=> 2-Chloro-5-methylmaleylacetate (R09222, EC 3.1.1.45). Catalysed by carboxymethylenebutenolidase: clcD_1, clcD_3.
